# NOD-like receptor signaling pathway - Merops nubicus (carmine bee-eater)
KEGG pathway mnb04621
Organism: Merops nubicus (carmine bee-eater) (Eukaryotes > Animals > Birds > other Telluraves)
Projected from a reference pathway through KEGG orthologs, so not all of it need apply to this organism.
Class: Organismal Systems > Immune system

[Interactions and regulation (reference wiring, genes placed by orthology)]
* SUGT1 activates NOD1.
* NOD1 activates ATG16L1 and 103769879 [RIPK2].
* ATG16L1 binds ATG5.
* ATG16L1 activates GABARAPL2 group (GABARAPL2, GABARAPL1, MAP1LC3C, MAP1LC3A, 103767856 [MAP1LC], 103780602 [MAP1LC]).
* ATG5 activates GABARAPL2 group.
* 103769879 [RIPK2] activates TAB1/TAB2/TAB3 and TRAF3.
* TRAF3 activates IKBKE.
* IKBKE binds TBK1 and 103779080 [TANK].
* TAB1/TAB2/TAB3 binds MAP3K7.
* MAP3K7 activates CHUK/IKBKB, MAPK1, MAPK8/MAPK9/103775121 [JNK] and MAPK13 group (MAPK13, MAPK11, MAPK12, MAPK14) by phosphorylation.
* CHUK/IKBKB phosphorylates NFKBIA.
* NFKBIA dissociates from NFKB1.
* NFKB1 activates 103773865 [IL1B], IL18, IL6, 103774724 [IL8]/103774725 [IL8]/103774726 [IL8] and CCL5.
* MAPK1 activates JUN by phosphorylation.
* JUN activates 103773865 [IL1B], IL18, IL6, 103774724 [IL8]/103774725 [IL8]/103774726 [IL8] and CCL5.
* MAPK13 group activates JUN by phosphorylation.
* MAPK8/MAPK9/103775121 [JNK] activates JUN by phosphorylation.
* 103780543 [XIAP] activates 103769879 [RIPK2] by ubiquitination.
* BIRC2 activates 103769879 [RIPK2] by ubiquitination.
* CARD9 activates 103769879 [RIPK2].
* TRAF2/TRAF5/TRAF6 activates 103769879 [RIPK2].
* TNFAIP3 activates 103769879 [RIPK2].
* Calcium cation activates CASR/GPRC6A.
* CASR/GPRC6A activates PLCB4/PLCB2/PLCB1.
* PLCB4/PLCB2/PLCB1 activates D-myo-Inositol 1,4,5-trisphosphate.
* D-myo-Inositol 1,4,5-trisphosphate activates ITPR3.
* ITPR3 activates Calcium cation.
* RNASEL activates DHX33.
* CASP8 activates 103772009 [CASP1].
* CASP8 binds FADD.
* TLR4 activates TICAM1.
* 103774794 [IFNA]/103781025 [IFNB] activates IFNAR1/IFNAR2.
* IFNAR1/IFNAR2 activates 103778867 [JAK1] and TYK2.
* 103778867 [JAK1] binds TYK2.
* NAMPT activates CYBB.
* L-Homocysteine activates CYBB.
* RIPK1 activates DNM1L.
* TXNIP binds TXN2/103770806 [TXN].
* SUGT1 binds HSP90AB1/HSP90AA1.
* IRAK4 binds TRAF6.
* NFKBIA activates NFKB1 by dissociation.
* 103772009 [CASP1] activates 103773865 [IL1B] and IL18.
* 103769536 [NLRP12] inhibits NFKB1.
* RHOA/103773600 [RHOA] activates PKN2.
* STING1 activates TBK1.
* TBK1 activates NFKB1.
* NFKB1 activates 103774794 [IFNA]/103781025 [IFNB].

[Genes]
* NOD1 (103780563): nucleotide-binding oligomerization domain-containing protein 1 [K08727]
* 103769879: receptor-interacting serine/threonine-protein kinase 2-like [K08846; EC 2.7.11.1]
* CHUK (103769846): inhibitor of nuclear factor kappa-B kinase subunit alpha [K04467; EC 2.7.11.10]
* IKBKB (103775251): inhibitor of nuclear factor kappa-B kinase subunit beta [K07209; EC 2.7.11.10]
* NFKBIA (103781159): NF-kappa-B inhibitor alpha [K04734]
* NFKB1 (103773517): nuclear factor NF-kappa-B p105 subunit [K02580]
* 103773865: LOW QUALITY PROTEIN: interleukin-1 beta-like [K04519]
* IL18 (103779936): interleukin-18 [K05482]
* IL6 (103776824): interleukin-6 [K05405]
* 103774724: interleukin-8 [K10030]
* 103774725: interleukin-8-like [K10030]
* 103774726: interleukin-8-like [K10030]
* CCL5 (103774405): C-C motif chemokine 5 [K12499]
* MAP3K7 (103779398): mitogen-activated protein kinase kinase kinase 7 isoform X1 [K04427; EC 2.7.11.25]
* TAB1 (103779675): TGF-beta-activated kinase 1 and MAP3K7-binding protein 1 [K04403]
* TAB2 (103780878): LOW QUALITY PROTEIN: TGF-beta-activated kinase 1 and MAP3K7-binding protein 2 [K04404]
* TAB3 (103774187): TGF-beta-activated kinase 1 and MAP3K7-binding protein 3 [K12793]
* MAPK1 (103773038): mitogen-activated protein kinase 1 [K04371; EC 2.7.11.24]
* MAPK8 (103772180): mitogen-activated protein kinase 8 isoform X1 [K04440; EC 2.7.11.24]
* 103775121: mitogen-activated protein kinase 10 [K04440; EC 2.7.11.24]
* MAPK9 (103779642): LOW QUALITY PROTEIN: mitogen-activated protein kinase 9 [K04440; EC 2.7.11.24]
* MAPK13 (103770767): mitogen-activated protein kinase 13 isoform X1 [K04441; EC 2.7.11.24]
* MAPK11 (103773410): mitogen-activated protein kinase 11 [K04441; EC 2.7.11.24]
* MAPK12 (103773811): mitogen-activated protein kinase 12 [K04441; EC 2.7.11.24]
* MAPK14 (103780956): mitogen-activated protein kinase 14 [K04441; EC 2.7.11.24]
* JUN (103782384): transcription factor AP-1 [K04448]
* ATG16L1 (103771773): autophagy-related protein 16-1 isoform X1 [K17890]
* ATG5 (103770027): autophagy protein 5 [K08339]
* GABARAPL2 (103778233): gamma-aminobutyric acid receptor-associated protein-like 2 [K08341]
* GABARAPL1 (103779935): gamma-aminobutyric acid receptor-associated protein-like 1 [K08341]
* 103767856: microtubule-associated proteins 1A/1B light chain 3C-like [K10435]
* MAP1LC3C (103777242): microtubule-associated proteins 1A/1B light chain 3C [K10435]
* MAP1LC3A (103779304): microtubule-associated proteins 1A/1B light chain 3A [K10435]
* 103780602: microtubule-associated proteins 1A/1B light chain 3B [K10435]
* SUGT1 (103781740): suppressor of G2 allele of SKP1 homolog [K12795]
* 103780543: LOW QUALITY PROTEIN: E3 ubiquitin-protein ligase XIAP-like [K04725; EC 2.3.2.27]
* ERBIN (103780201): LOW QUALITY PROTEIN: protein LAP2 [K12796]
* BIRC2 (103777881): baculoviral IAP repeat-containing protein 2 [K16060]
* TRAF2 (103772482): LOW QUALITY PROTEIN: TNF receptor-associated factor 2 [K03173; EC 2.3.2.27]
* TRAF5 (103773581): TNF receptor-associated factor 5 [K09849]
* TRAF6 (103776764): TNF receptor-associated factor 6 [K03175; EC 2.3.2.27]
* CARD9 (103774529): caspase recruitment domain-containing protein 9 [K12794]
* TNFAIP3 (103780345): tumor necrosis factor alpha-induced protein 3 [K11859; EC 3.4.19.12]
* TRAF3 (103776314): TNF receptor-associated factor 3 isoform X1 [K03174]
* TBK1 (103779532): serine/threonine-protein kinase TBK1 [K05410; EC 2.7.11.10]
* IKBKE (103774946): inhibitor of nuclear factor kappa-B kinase subunit epsilon [K07211; EC 2.7.11.10]
* 103779080: TRAF family member-associated NF-kappa-B activator-like [K12650]
* 103774794: interferon omega-1-like [K05414]
* 103781025: LOW QUALITY PROTEIN: interferon-like [K05415]
* NLRX1 (103780267): NLR family member X1 [K12653]
* 103771816: anthrax toxin receptor 1-like [K20909]
* 103773077: anthrax toxin receptor 1-like [K20909]
* 103772009: caspase-1-like [K01370; EC 3.4.22.36]
* BCL2 (103782574): apoptosis regulator Bcl-2 [K02161]
* BCL2L1 (103768386): bcl-2-like protein 1 [K04570]
* CTSB (103778150): cathepsin B [K01363; EC 3.4.22.1]
* PANX1 (103778330): pannexin-1 [K03443]
* TRPM7 (103777146): LOW QUALITY PROTEIN: transient receptor potential cation channel subfamily M member 7 [K04982; EC 2.7.11.1]
* TRPV2 (103774000): transient receptor potential cation channel subfamily V member 2 [K04971]
* CASR (103773103): extracellular calcium-sensing receptor [K04612]
* GPRC6A (103775303): G-protein coupled receptor family C group 6 member A [K04622]
* PLCB4 (103771006): 1-phosphatidylinositol 4,5-bisphosphate phosphodiesterase beta-4 isoform X1 [K05858; EC 3.1.4.11]
* PLCB2 (103779156): 1-phosphatidylinositol 4,5-bisphosphate phosphodiesterase beta-2 [K05858; EC 3.1.4.11]
* PLCB1 (103781733): 1-phosphatidylinositol 4,5-bisphosphate phosphodiesterase beta-1 [K05858; EC 3.1.4.11]
* ITPR3 (103772908): inositol 1,4,5-trisphosphate receptor type 3 [K04960]
* VDAC1 (103776450): voltage-dependent anion-selective channel protein 1 [K05862]
* VDAC2 (103777795): voltage-dependent anion-selective channel protein 2 [K15040]
* VDAC3 (103775249): voltage-dependent anion-selective channel protein 3 isoform X1 [K15041]
* RNASEL (103770057): 2-5A-dependent ribonuclease [K01165]
* DHX33 (103773891): putative ATP-dependent RNA helicase DHX33 [K17820; EC 5.6.2.6]
* MFN1 (103776574): mitofusin-1 [K21356; EC 3.6.5.-]
* MFN2 (103778743): mitofusin-2 isoform X1 [K06030; EC 3.6.5.-]
* RIPK1 (103770475): receptor-interacting serine/threonine-protein kinase 1 [K02861; EC 2.7.11.1]
* DNM1L (103770353): dynamin-1-like protein [K17065; EC 3.6.5.5]
* NAMPT (103775282): nicotinamide phosphoribosyltransferase [K03462; EC 2.4.2.12]
* CYBB (103775101): cytochrome b-245 heavy chain [K21421; EC 1.-.-.-]
* TXNIP (103775765): thioredoxin-interacting protein [K20910]
* TXN2 (103768029): thioredoxin, mitochondrial [K03671]
* 103770806: thioredoxin-like [K03671]
* 103770209: serine/threonine-protein kinase Nek7 [K20876; EC 2.7.11.34]
* BRCC3 (103769806): lys-63-specific deubiquitinase BRCC36 [K11864; EC 3.4.19.-]
* HSP90AB1 (103768626): LOW QUALITY PROTEIN: heat shock protein HSP 90-beta [K04079]
* HSP90AA1 (103770759): LOW QUALITY PROTEIN: heat shock protein HSP 90-alpha [K04079]
* PSTPIP1 (103772785): proline-serine-threonine phosphatase-interacting protein 1 [K12804]
* CASP8 (103772020): caspase-8 [K04398; EC 3.4.22.61]
* FADD (103776578): FAS-associated death domain protein [K02373]
* 103769536: NACHT, LRR and PYD domains-containing protein 3-like [K20865]
* 103772630: protein kinase C delta type-like [K06068; EC 2.7.11.13]
* TP53BP1 (103769388): tumor suppressor p53-binding protein 1 [K20915]
* 103773600: rho-related GTP-binding protein RhoC-like [K04513]
* RHOA (103776231): transforming protein RhoA [K04513]
* PKN2 (103771744): serine/threonine-protein kinase N2 [K23691; EC 2.7.11.13]
* YWHAE (103773167): 14-3-3 protein epsilon [K06630]
* IFNAR1 (103781923): interferon alpha/beta receptor 1 [K05130]
* IFNAR2 (103776449): interferon alpha/beta receptor 2 [K05131]
* 103778867: tyrosine-protein kinase JAK1-like [K11217; EC 2.7.10.2]
* TYK2 (103769396): non-receptor tyrosine-protein kinase TYK2 [K11219; EC 2.7.10.2]
* TLR4 (103777492): toll-like receptor 4 [K10160]
* TICAM1 (103780147): TIR domain-containing adapter molecule 1 [K05842]
* IRAK4 (103779660): interleukin-1 receptor-associated kinase 4 [K04733; EC 2.7.11.1]
* STING1 (103776319): stimulator of interferon genes protein [K12654]
* 103776042: antimicrobial peptide THP2-like [K21100]
